Organism: Chloropsis hardwickii. Proteins placed by automatic annotation (unreviewed entries).

Member: prostaglandin-E synthase (EC 5.3.99.3). Genes: Ptges2 (CHLHAR_R01513, A0A850UPH7)
  prostaglandin H2 = prostaglandin E2 [RHEA:12893]
  prostaglandin H2 = (12S)-hydroxy-(5Z,8E,10E)-heptadecatrienoate + malonaldehyde [RHEA:48644]
Member. Genes: Ptgs1 (CHLHAR_R04378, A0A850UN57), Ptgs2 (CHLHAR_R12566, A0A850UZT6)
  (9Z,12Z)-octadecadienoate + AH2 + O2 = (13S)-hydroxy-(9Z,11E)-octadecadienoate + A + H2O [RHEA:75451]
  (9Z,12Z)-octadecadienoate + AH2 + O2 = (13R)-hydroxy-(9Z,11E)-octadecadienoate + A + H2O [RHEA:75455]
  (9Z,12Z)-octadecadienoate + AH2 + O2 = (9S)-hydroxy-(10E,12Z)-octadecadienoate + A + H2O [RHEA:75459]
  (9Z,12Z)-octadecadienoate + AH2 + O2 = (9R)-hydroxy-(10E,12Z)-octadecadienoate + A + H2O [RHEA:75447]

Pathway: prostaglandin biosynthesis (lipid metabolism) in Chloropsis hardwickii.
